Lipoprotein biosynthesis (diacylglyceryl transfer) in Acinetobacter gandensis

Class: Protein modification. Proteins placed by automatic annotation (unreviewed entries).

Member: phosphatidylglycerol--prolipoprotein diacylglyceryl transferase (EC 2.5.1.145). Genes: lgt (A9J31_03665, A0A1A7RB60)
  L-cysteinyl-[prolipoprotein] + a 1,2-diacyl-sn-glycero-3-phospho-(1'-sn-glycerol) = an S-1,2-diacyl-sn-glyceryl-L-cysteinyl-[prolipoprotein] + sn-glycerol 1-phosphate + H(+) [RHEA:56712]
